Limonene and pinene degradation - Corynebacterium provencense
KEGG pathway cpre00903
Organism: Corynebacterium provencense (Prokaryotes > Bacteria > Actinomycetota > Corynebacterium)
Genes are placed on KEGG's reference pathway by orthology. The organism may not use every step.
Class: Metabolism > Metabolism of terpenoids and polyketides

Reactions
(3S,6R)-6-Isopropenyl-3-methyl-2-oxo-oxepanone => (5R)-6-Hydroxy-5-isopropenyl-2-methylhexanoate. (3S,6R)-6-Isopropenyl-3-methyl-2-oxo-oxepanone + H2O <=> (5R)-6-Hydroxy-5-isopropenyl-2-methylhexanoate (R06391, EC 3.1.1.83). Catalysed by epsilon-lactone hydrolase: mlhB (Csp1_23990).
(4R,7R)-4-Isopropenyl-7-methyl-2-oxo-oxepanone => (3R)-6-Hydroxy-3-isopropenyl-heptanoate. (4R,7R)-4-Isopropenyl-7-methyl-2-oxo-oxepanone + H2O <=> (3R)-6-Hydroxy-3-isopropenyl-heptanoate (R06390, EC 3.1.1.83). Catalysed by epsilon-lactone hydrolase: mlhB.
Perillyl aldehyde => Perillic acid. Perillyl aldehyde + H2O + NAD+ <=> Perillic acid + NADH + H+ (R06366, EC 1.2.1.3). Catalysed by aldehyde dehydrogenase (NAD+): alkH (Csp1_01480).
(3S,6S)-6-Isopropenyl-3-methyl-2-oxo-oxepanone => (5S)-6-Hydroxy-5-isopropenyl-2-methylhexanoate. (3S,6S)-6-Isopropenyl-3-methyl-2-oxo-oxepanone + H2O <=> (5S)-6-Hydroxy-5-isopropenyl-2-methylhexanoate (R06393, EC 3.1.1.83). Catalysed by epsilon-lactone hydrolase: mlhB.
(4S,7R)-4-Isopropenyl-7-methyl-2-oxo-oxepanone => (3S)-6-Hydroxy-3-isopropenyl-heptanoate. (4S,7R)-4-Isopropenyl-7-methyl-2-oxo-oxepanone + H2O <=> (3S)-6-Hydroxy-3-isopropenyl-heptanoate (R06392, EC 3.1.1.83). Catalysed by epsilon-lactone hydrolase: mlhB.
